L-threonine biosynthesis in Paraburkholderia bannensis

Class: Amino-acid biosynthesis. Proteins placed by automatic annotation (unreviewed entries).

Sub-pathway: L-threonine from L-aspartate
Step 1 of 5: aspartate kinase (EC 2.7.2.4). Genes: F4827_001345 (A0A7W9TVM9)
  L-aspartate + ATP = 4-phospho-L-aspartate + ADP [RHEA:23776]
Step 2 of 5: aspartate-semialdehyde dehydrogenase (EC 1.2.1.11). Genes: asd (F4827_001837, A0A7W9TVA5)
  L-aspartate 4-semialdehyde + phosphate + NADP(+) = 4-phospho-L-aspartate + NADPH + H(+) [RHEA:24284]
Step 4 of 5: homoserine kinase (EC 2.7.1.39). Genes: thrB (F4827_001787, A0A7W9WRX8)
  L-homoserine + ATP = O-phospho-L-homoserine + ADP + H(+) [RHEA:13985]
Step 5 of 5: threonine synthase (EC 4.2.3.1). Genes: F4827_004567 (A0A7W9U0E2)
  O-phospho-L-homoserine + H2O = L-threonine + phosphate [RHEA:10840]

Not placed at a step:
Other members. Genes: F4827_004566 (A0A7W9U0A2)
